Organism: Davidia involucrata
Source: MapMan bin assignment (PLAZA 5.0)

Genes assigned to this bin (4):
Dinv24498 Dinv30930 Dinv24499 Dinv30931

MapMan bin: Chromatin organisation > histone chaperone activities > FACT histone chaperone complex > component SPT16
Identifier: 12.2.2.1
Parent bin: Chromatin organisation > histone chaperone activities > FACT histone chaperone complex
